One subsystem of AGORA2 Campylobacter rectus RM3267, a genome-scale metabolic model of Campylobacter rectus RM3267, version 2.01: 128 reactions and 17 genes.

reaction | equation | compartment | EC | gene rule | PMID
S-adenosylhomocysteine nucleosidase | S-Adenosyl-L-homocysteine + H2O → Adenine + S-Ribosyl-L-homocysteine | cytosol | 3.2.2.9 | - | -
14-methyl-hexa-decanoyl-ACP[acyl-carrier-protein] transferase | 14-methyl-hexa-decanoyl-ACP + CoA ⇌ acyl carrier protein + fa12coa,Anteiso-C17:0 CoA Anteisoheptadecanoyl-CoA | cytosol | 2.3.1.180 | g.2258.peg.1746 | -
2-methylbutanoyl-CoA[acyl-carrier-protein] transferase | 2-methylbutanoyl-CoA(4-) + acyl carrier protein ⇌ 2-methylbutanoyl-ACP,2-methylbutyryl-ACP + CoA | cytosol | 2.3.1.180 | g.2258.peg.1746 | -
12-methyl-tetra-decanoyl-ACP[acyl-carrier-protein] transferase | 12-methyl-tetra-decanoyl-ACP + CoA ⇌ acyl carrier protein + fa4coa,Anteiso-C15:0 CoA Anteisopentadecanoyl-CoA | cytosol | 2.3.1.180 | g.2258.peg.1746 | -
2-methylpropionyl-CoA[acyl-carrier-protein] transferase | acyl carrier protein + isobutyryl-CoA(4-) ⇌ 2-methylpropionyl-ACP,isobutyryl-ACP + CoA | cytosol | 2.3.1.180 | g.2258.peg.1746 | -
14-methyl-pentadecanoyl-ACP[acyl-carrier-protein] transferase | 14-methyl-pentadecanoyl-ACP + CoA ⇌ acyl carrier protein + fa6coa,Iso-C16:0 CoA Isohexadecanoyl-CoA | cytosol | 2.3.1.180 | g.2258.peg.1746 | -
15-methyl-hexa-decanoyl-ACP[acyl-carrier-protein] transferase | 15-methyl-hexa-decanoyl-ACP + CoA ⇌ acyl carrier protein + fa11coa, Iso-C17:0 CoA Isoheptadecanoyl-CoA | cytosol | 2.3.1.180 | g.2258.peg.1746 | -
13-methyl-tetra-decanoyl-ACP[acyl-carrier-protein] transferase | 13-methyl-tetra-decanoyl-ACP + CoA ⇌ acyl carrier protein + fa3coa,Iso-C15:0 CoA Isopentadecanoyl-CoA | cytosol | 2.3.1.180 | g.2258.peg.1746 | -
12-methyl-tridecanoyl-ACP[acyl-carrier-protein] transferase | 12-methyl-tridecanoyl-ACP + CoA ⇌ acyl carrier protein + fa1coa,Iso-C14:0 CoA Isotetradecanoyl-CoA | cytosol | 2.3.1.180 | g.2258.peg.1746 | -
3-methylbutanoyl-CoA[acyl-carrier-protein] transferase | acyl carrier protein + Isovaleryl-CoA ⇌ 3-methylbutanoyl-ACP,isovaleryl-ACP + CoA | cytosol | 2.3.1.180 | g.2258.peg.1746 | -
hexadecanoyl-ACP[acyl-carrier-protein] transferase | CoA + Palmitoyl-ACP (n-C16:0ACP) ⇌ acyl carrier protein + Palmitoyl-CoA (n-C16:0CoA) | cytosol | 2.3.1.180 | g.2258.peg.1746 | -
stearyl-ACP[acyl-carrier-protein] transferase | CoA + Octadecanoyl-ACP (n-C18:0ACP) ⇌ acyl carrier protein + Stearoyl-CoA (n-C18:0CoA) | cytosol | 2.3.1.180 | g.2258.peg.1746 | -
tetradecanoyl-ACP[acyl-carrier-protein] transferase | CoA + Myristoyl-ACP (n-C14:0ACP) ⇌ acyl carrier protein + Tetradecanoyl-CoA (n-C14:0CoA) | cytosol | 2.3.1.180 | g.2258.peg.1746 | -
myristoyl-1-acylglycerol-3-phosphate O-acyltransferase | 1-tetradecanoyl-sn-glycerol 3-phosphate + Tetradecanoyl-CoA (n-C14:0CoA) → CoA + 1,2-ditetradecanoyl-sn-glycerol 3-phosphate | cytosol | 2.3.1.51 | g.2258.peg.659 or g.2258.peg.145 | -
CDP-diacylglycerol synthetase (n-C14:0) | CTP + H+ + 1,2-ditetradecanoyl-sn-glycerol 3-phosphate → CDP-1,2-ditetradecanoylglycerol + Diphosphate | cytosol | 2.7.7.41 | g.2258.peg.400 or g.2258.peg.361 | -
Phosphatidylglycerol synthase (n-C14:0) | CDP-1,2-ditetradecanoylglycerol + Glycerol 3-phosphate → CMP + H+ + Phosphatidylglycerophosphate (ditetradecanoyl, n-C14:0) | cytosol | 2.7.8.5 | g.2258.peg.1599 or g.2258.peg.2126 | -
phosphatidylglycerol phosphate phosphatase (n-C14:0) | H2O + Phosphatidylglycerophosphate (ditetradecanoyl, n-C14:0) → Phosphatidylglycerol (ditetradecanoyl, n-C14:0) + phosphate | cytosol | 3.1.3.27 | g.2258.peg.129 | -
Phosphatidylserine syntase (n-C14:0) | CDP-1,2-ditetradecanoylglycerol + L-serine → CMP + H+ + phosphatidylserine (ditetradecanoyl, n-C14:0) | cytosol | 2.7.8.8 | g.2258.peg.1632 | -
Phosphatidylserine decarboxylase (n-C14:0) | H+ + phosphatidylserine (ditetradecanoyl, n-C14:0) → CO2 + phosphatidylethanolamine (ditetradecanoyl, n-C14:0) | cytosol | 4.1.1.65 | g.2258.peg.754 | -
stearoyl-1-acylglycerol-3-phosphate O-acyltransferase | 1-octadecanoyl-sn-glycerol 3-phosphate + Stearoyl-CoA (n-C18:0CoA) → CoA + 1,2-dioctadecanoyl-sn-glycerol 3-phosphate | cytosol | 2.3.1.51 | g.2258.peg.659 or g.2258.peg.145 | -
CDP-diacylglycerol synthetase (n-C18:0) | CTP + H+ + 1,2-dioctadecanoyl-sn-glycerol 3-phosphate → CDP-1,2-dioctadecanoylglycerol + Diphosphate | cytosol | 2.7.7.41 | g.2258.peg.400 or g.2258.peg.361 | -
Phosphatidylglycerol synthase (n-C18:0) | CDP-1,2-dioctadecanoylglycerol + Glycerol 3-phosphate → CMP + H+ + Phosphatidylglycerophosphate (dioctadecanoyl, n-C18:0) | cytosol | 2.7.8.5 | g.2258.peg.2126 or g.2258.peg.1599 | -
phosphatidylglycerol phosphate phosphatase (n-C18:0) | H2O + Phosphatidylglycerophosphate (dioctadecanoyl, n-C18:0) → Phosphatidylglycerol (dioctadecanoyl, n-C18:0) + phosphate | cytosol | 3.1.3.27 | g.2258.peg.129 | -
stearoyl-cardiolipin synthase | 2 Phosphatidylglycerol (dioctadecanoyl, n-C18:0) ⇌ cardiolipin (tetraoctadecanoyl, n-C18:0) + Glycerol | cytosol | 2.7.8.- | - | -
anteisoheptadecanoyl-cardiolipin synthase | 2 Phosphatidylglycerol (14-methyl-hexadecanoyl, anteiso-C17) ⇌ cardiolipin (14-methyl-hexadecanoyl, anteiso-C17) + Glycerol | cytosol | 2.7.8.- | - | -
isoheptadecanoyl-cardiolipin synthase | 2 Phosphatidylglycerol (15-methyl-hexadecanoyl, iso-C17) ⇌ cardiolipin (15-methyl-hexadecanoyl, iso-C17) + Glycerol | cytosol | 2.7.8.- | - | -
Glycerol Kinase | ATP + Glycerol → ADP + Glycerol 3-phosphate + H+ | cytosol | 2.7.1.30 | - | -
glycerol-3-phosphate acyltransferase (C12:0) | Dodecanoyl-ACP (n-C12:0ACP) + Glycerol 3-phosphate → 1-acyl-sn-glycerol 3-phosphate(2-) + acyl carrier protein | cytosol | 2.3.1.15 | g.2258.peg.2440 and g.2258.peg.2600 | -
1-tetradecanoyl-sn-glycerol 3-phosphate O-acyltransferase (n-C12:0) | 1-acyl-sn-glycerol 3-phosphate(2-) + Dodecanoyl-ACP (n-C12:0ACP) → acyl carrier protein + 1,2-didodecanoyl-sn-glycerol 3-phosphate | cytosol | 2.3.1.51 | g.2258.peg.659 or g.2258.peg.145 | -
CDP-diacylglycerol synthetase (n-C12:0) | CTP + H+ + 1,2-didodecanoyl-sn-glycerol 3-phosphate → CDP-1,2-didodecanoylglycerol + Diphosphate | cytosol | 2.7.7.41 | g.2258.peg.361 or g.2258.peg.400 | -
Phosphatidylglycerol synthase (n-C12:0) | CDP-1,2-didodecanoylglycerol + Glycerol 3-phosphate → CMP + H+ + Phosphatidylglycerophosphate (didodecanoyl, n-C12:0) | cytosol | 2.7.8.5 | g.2258.peg.1599 or g.2258.peg.2126 | -
phosphatidylglycerol phosphate phosphatase (n-C14:0) | H2O + Phosphatidylglycerophosphate (didodecanoyl, n-C12:0) → Phosphatidylglycerol (didodecanoyl, n-C12:0) + phosphate | cytosol | 3.1.3.27 | g.2258.peg.129 | -
Phosphatidylserine syntase (n-C12:0) | CDP-1,2-didodecanoylglycerol + L-serine → CMP + H+ + phosphatidylserine (didodecanoyl, n-C12:0) | cytosol | 2.7.8.8 | g.2258.peg.1632 | -
Phosphatidylserine decarboxylase (n-C12:0) | H+ + phosphatidylserine (didodecanoyl, n-C12:0) → CO2 + phosphatidylethanolamine (didodecanoyl, n-C12:0) | cytosol | 4.1.1.65 | g.2258.peg.754 | -
glycerol-3-phosphate acyltransferase (C14:0) | Glycerol 3-phosphate + Myristoyl-ACP (n-C14:0ACP) → 1-tetradecanoyl-sn-glycerol 3-phosphate + acyl carrier protein | cytosol | 2.3.1.15 | g.2258.peg.2440 and g.2258.peg.2600 | -
1-tetradecanoyl-sn-glycerol 3-phosphate O-acyltransferase (n-C14:0) | 1-tetradecanoyl-sn-glycerol 3-phosphate + Myristoyl-ACP (n-C14:0ACP) → acyl carrier protein + 1,2-ditetradecanoyl-sn-glycerol 3-phosphate | cytosol | 2.3.1.51 | g.2258.peg.145 or g.2258.peg.659 | -
glycerol-3-phosphate acyltransferase (C14:1) | Glycerol 3-phosphate + cis-tetradec-7-enoyl-[acyl-carrier protein] (n-C14:1) → 1-tetradec-7-enoyl-sn-glycerol 3-phosphate + acyl carrier protein | cytosol | 2.3.1.15 | g.2258.peg.2600 and g.2258.peg.2440 | -
1-tetradec-7-enoyl-sn-glycerol 3-phosphate O-acyltransferase (n-C14:1) | 1-tetradec-7-enoyl-sn-glycerol 3-phosphate + cis-tetradec-7-enoyl-[acyl-carrier protein] (n-C14:1) → acyl carrier protein + 1,2-ditetradec-7-enoyl-sn-glycerol 3-phosphate | cytosol | 2.3.1.51 | g.2258.peg.145 or g.2258.peg.659 | -
CDP-diacylglycerol synthetase (n-C14:1) | CTP + H+ + 1,2-ditetradec-7-enoyl-sn-glycerol 3-phosphate → CDP-1,2-ditetradec-7-enoylglycerol + Diphosphate | cytosol | 2.7.7.41 | g.2258.peg.361 or g.2258.peg.400 | -
Phosphatidylglycerol synthase (n-C14:1) | CDP-1,2-ditetradec-7-enoylglycerol + Glycerol 3-phosphate → CMP + H+ + Phosphatidylglycerophosphate (ditetradec-7-enoyl, n-C14:1) | cytosol | 2.7.8.5 | g.2258.peg.1599 or g.2258.peg.2126 | -
phosphatidylglycerol phosphate phosphatase (n-C14:1) | H2O + Phosphatidylglycerophosphate (ditetradec-7-enoyl, n-C14:1) → Phosphatidylglycerol (ditetradec-7-enoyl, n-C14:1) + phosphate | cytosol | 3.1.3.27 | g.2258.peg.129 | -
Phosphatidylserine syntase (n-C14:1) | CDP-1,2-ditetradec-7-enoylglycerol + L-serine → CMP + H+ + phosphatidylserine (ditetradec-7-enoyl, n-C14:1) | cytosol | 2.7.8.8 | g.2258.peg.1632 | -
Phosphatidylserine decarboxylase (n-C14:1) | H+ + phosphatidylserine (ditetradec-7-enoyl, n-C14:1) → CO2 + phosphatidylethanolamine (ditetradec-7-enoyl, n-C14:1) | cytosol | 4.1.1.65 | g.2258.peg.754 | -
glycerol-3-phosphate acyltransferase (C16:0) | Glycerol 3-phosphate + Palmitoyl-ACP (n-C16:0ACP) → 1-hexadecanoyl-sn-glycerol 3-phosphate + acyl carrier protein | cytosol | 2.3.1.15 | g.2258.peg.2440 and g.2258.peg.2600 | -
palmitoyl-1-acylglycerol-3-phosphate O-acyltransferase | 1-hexadecanoyl-sn-glycerol 3-phosphate + Palmitoyl-CoA (n-C16:0CoA) → CoA + 1,2-dihexadecanoyl-sn-glycerol 3-phosphate | cytosol | 2.3.1.51 | g.2258.peg.659 or g.2258.peg.145 | -
CDP-diacylglycerol synthetase (n-C16:0) | CTP + H+ + 1,2-dihexadecanoyl-sn-glycerol 3-phosphate → CDP-1,2-dihexadecanoylglycerol + Diphosphate | cytosol | 2.7.7.41 | g.2258.peg.400 or g.2258.peg.361 | -
Phosphatidylglycerol synthase (n-C16:0) | CDP-1,2-dihexadecanoylglycerol + Glycerol 3-phosphate → CMP + H+ + Phosphatidylglycerophosphate (dihexadecanoyl, n-C16:0) | cytosol | 2.7.8.5 | g.2258.peg.1599 or g.2258.peg.2126 | -
phosphatidylglycerol phosphate phosphatase (n-C16:0) | H2O + Phosphatidylglycerophosphate (dihexadecanoyl, n-C16:0) → Phosphatidylglycerol (dihexadecanoyl, n-C16:0) + phosphate | cytosol | 3.1.3.27 | g.2258.peg.129 | -
Phosphatidylserine syntase (n-C16:0) | CDP-1,2-dihexadecanoylglycerol + L-serine → CMP + H+ + phosphatidylserine (dihexadecanoyl, n-C16:0) | cytosol | 2.7.8.8 | g.2258.peg.1632 | -
Phosphatidylserine decarboxylase (n-C16:0) | H+ + phosphatidylserine (dihexadecanoyl, n-C16:0) → CO2 + phosphatidylethanolamine (dihexadecanoyl, n-C16:0) | cytosol | 4.1.1.65 | g.2258.peg.754 | -
1-hexadecanoyl-sn-glycerol 3-phosphate O-acyltransferase (n-C16:0) | 1-hexadecanoyl-sn-glycerol 3-phosphate + Palmitoyl-ACP (n-C16:0ACP) → acyl carrier protein + 1,2-dihexadecanoyl-sn-glycerol 3-phosphate | cytosol | 2.3.1.51 | g.2258.peg.659 or g.2258.peg.145 | -
glycerol-3-phosphate acyltransferase (C16:1) | Glycerol 3-phosphate + cis-hexadec-9-enoyl-[acyl-carrier protein] (n-C16:1) → 1-hexadec-9-enoyl-sn-glycerol 3-phosphate + acyl carrier protein | cytosol | 2.3.1.15 | g.2258.peg.2440 and g.2258.peg.2600 | -
1-hexadec-7-enoyl-sn-glycerol 3-phosphate O-acyltransferase (n-C16:1) | 1-hexadec-9-enoyl-sn-glycerol 3-phosphate + cis-hexadec-9-enoyl-[acyl-carrier protein] (n-C16:1) → acyl carrier protein + 1,2-dihexadec-9-enoyl-sn-glycerol 3-phosphate | cytosol | 2.3.1.51 | g.2258.peg.145 or g.2258.peg.659 | -
CDP-diacylglycerol synthetase (n-C16:1) | CTP + H+ + 1,2-dihexadec-9-enoyl-sn-glycerol 3-phosphate → CDP-1,2-dihexadec-9-enoylglycerol + Diphosphate | cytosol | 2.7.7.41 | g.2258.peg.361 or g.2258.peg.400 | -
Phosphatidylglycerol synthase (n-C16:1) | CDP-1,2-dihexadec-9-enoylglycerol + Glycerol 3-phosphate → CMP + H+ + Phosphatidylglycerophosphate (dihexadec-9-enoyl, n-C16:1) | cytosol | 2.7.8.5 | g.2258.peg.2126 or g.2258.peg.1599 | -
phosphatidylglycerol phosphate phosphatase (n-C16:1) | H2O + Phosphatidylglycerophosphate (dihexadec-9-enoyl, n-C16:1) → Phosphatidylglycerol (dihexadec-9-enoyl, n-C16:1) + phosphate | cytosol | 3.1.3.27 | g.2258.peg.129 | -
Phosphatidylserine syntase (n-C16:1) | CDP-1,2-dihexadec-9-enoylglycerol + L-serine → CMP + H+ + phosphatidylserine (dihexadec-9-enoyl, n-C16:1) | cytosol | 2.7.8.8 | g.2258.peg.1632 | -
Phosphatidylserine decarboxylase (n-C16:1) | H+ + phosphatidylserine (dihexadec-9-enoyl, n-C16:1) → CO2 + phosphatidylethanolamine (dihexadec-9enoyl, n-C16:1) | cytosol | 4.1.1.65 | g.2258.peg.754 | -
glycerol-3-phosphate acyltransferase (C18:0) | Glycerol 3-phosphate + Octadecanoyl-ACP (n-C18:0ACP) → 1-octadecanoyl-sn-glycerol 3-phosphate + acyl carrier protein | cytosol | 2.3.1.15 | g.2258.peg.2600 and g.2258.peg.2440 | -
1-octadecanoyl-sn-glycerol 3-phosphate O-acyltransferase (n-C18:0) | 1-octadecanoyl-sn-glycerol 3-phosphate + Octadecanoyl-ACP (n-C18:0ACP) → acyl carrier protein + 1,2-dioctadecanoyl-sn-glycerol 3-phosphate | cytosol | 2.3.1.51 | g.2258.peg.659 or g.2258.peg.145 | -
glycerol-3-phosphate acyltransferase (C18:1) | Glycerol 3-phosphate + cis-octadec-11-enoyl-[acyl-carrier protein] (n-C18:1) → 1-octadec-11-enoyl-sn-glycerol 3-phosphate + acyl carrier protein | cytosol | 2.3.1.15 | g.2258.peg.2440 and g.2258.peg.2600 | -
1-octadec-7-enoyl-sn-glycerol 3-phosphate O-acyltransferase (n-C18:1) | 1-octadec-11-enoyl-sn-glycerol 3-phosphate + cis-octadec-11-enoyl-[acyl-carrier protein] (n-C18:1) → acyl carrier protein + 1,2-dioctadec-11-enoyl-sn-glycerol 3-phosphate | cytosol | 2.3.1.51 | g.2258.peg.659 or g.2258.peg.145 | -
CDP-diacylglycerol synthetase (n-C18:1) | CTP + H+ + 1,2-dioctadec-11-enoyl-sn-glycerol 3-phosphate → CDP-1,2-dioctadec-11-enoylglycerol + Diphosphate | cytosol | 2.7.7.41 | g.2258.peg.361 or g.2258.peg.400 | -
Phosphatidylglycerol synthase (n-C18:1) | CDP-1,2-dioctadec-11-enoylglycerol + Glycerol 3-phosphate → CMP + H+ + Phosphatidylglycerophosphate (dioctadec-11-enoyl, n-C18:1) | cytosol | 2.7.8.5 | g.2258.peg.1599 or g.2258.peg.2126 | -
phosphatidylglycerol phosphate phosphatase (n-C18:1) | H2O + Phosphatidylglycerophosphate (dioctadec-11-enoyl, n-C18:1) → Phosphatidylglycerol (dioctadec-11-enoyl, n-C18:1) + phosphate | cytosol | 3.1.3.27 | g.2258.peg.129 | -
Phosphatidylserine syntase (n-C18:1) | CDP-1,2-dioctadec-11-enoylglycerol + L-serine → CMP + H+ + phosphatidylserine (dioctadec-11-enoyl, n-C18:1) | cytosol | 2.7.8.8 | g.2258.peg.1632 | -
Phosphatidylserine decarboxylase (n-C18:1) | H+ + phosphatidylserine (dioctadec-11-enoyl, n-C18:1) → CO2 + phosphatidylethanolamine (dioctadec-11-enoyl, n-C18:1) | cytosol | 4.1.1.65 | g.2258.peg.754 | -
anteisopentadecanoyl-glycerol-3-phosphate O-acyltransferase | fa4coa,Anteiso-C15:0 CoA Anteisopentadecanoyl-CoA + Glycerol 3-phosphate + H+ → 1-anteisopentadecanoyl-sn-glycerol 3-phosphate (12-methyl-tetradecanoyl, anteiso-C15) + CoA | cytosol | 2.3.1.15 | g.2258.peg.2600 and g.2258.peg.2440 | -
anteisopentadecanoyl-1-acylglycerol-3-phosphate O-acyltransferase | 1-anteisopentadecanoyl-sn-glycerol 3-phosphate (12-methyl-tetradecanoyl, anteiso-C15) + fa4coa,Anteiso-C15:0 CoA Anteisopentadecanoyl-CoA → CoA + H+ + 1,2-dianteisopentadecanoyl-sn-glycerol 3-phosphate (12-methyl-tetradecanoyl, anteiso-C15) | cytosol | 2.3.1.51 | g.2258.peg.659 or g.2258.peg.145 | -
anteisopentadecanoyl-phosphatidate cytidylyltransferase | CTP + H+ + 1,2-dianteisopentadecanoyl-sn-glycerol 3-phosphate (12-methyl-tetradecanoyl, anteiso-C15) → CDP-1,2-dianteisopentadecanoylglycerol (12-methyl-tetradecanoyl, anteiso-C15) + Diphosphate | cytosol | 2.7.7.41 | g.2258.peg.400 or g.2258.peg.361 | -
anteisopentadecanoyl-CDPdiacylglycerolsn-glycerol-3-phosphate 3-phosphatidyltransferase | CDP-1,2-dianteisopentadecanoylglycerol (12-methyl-tetradecanoyl, anteiso-C15) + Glycerol 3-phosphate → CMP + H+ + Phosphatidylglycerophosphate (12-methyl-tetradecanoyl, anteiso-C15) | cytosol | 2.7.8.5 | g.2258.peg.1599 or g.2258.peg.2126 | -
anteisopentadecanoyl-Phosphatidylglycerophosphate phosphohydrolase | H2O + Phosphatidylglycerophosphate (12-methyl-tetradecanoyl, anteiso-C15) → Phosphatidylglycerol (12-methyl-tetradecanoyl, anteiso-C15) + phosphate | cytosol | 3.1.3.27 | g.2258.peg.129 | -
anteisopentadecanoyl-CDPdiacylglycerol-serine O-phosphatidyltransferase | CDP-1,2-dianteisopentadecanoylglycerol (12-methyl-tetradecanoyl, anteiso-C15) + L-serine → CMP + H+ + Phosphatidylserine (12-methyl-tetradecanoyl, anteiso-C15) | cytosol | 2.7.8.8 | g.2258.peg.1632 | -
anteisopentadecanoyl-phosphatidylserine decarboxylase | H+ + Phosphatidylserine (12-methyl-tetradecanoyl, anteiso-C15) → CO2 + Phosphatidylethanolamine (12-methyl-tetradecanoyl, anteiso-C15) | cytosol | 4.1.1.65 | g.2258.peg.754 | -
anteisoheptadecanoyl-glycerol-3-phosphate O-acyltransferase | fa12coa,Anteiso-C17:0 CoA Anteisoheptadecanoyl-CoA + Glycerol 3-phosphate → 1-anteisoheptadecanoyl-sn-glycerol 3-phosphate (14-methyl-hexadecanoyl, anteiso-C17) + CoA | cytosol | 2.3.1.15 | g.2258.peg.2440 and g.2258.peg.2600 | -
anteisoheptadecanoyl-1-acylglycerol-3-phosphate O-acyltransferase | 1-anteisoheptadecanoyl-sn-glycerol 3-phosphate (14-methyl-hexadecanoyl, anteiso-C17) + fa12coa,Anteiso-C17:0 CoA Anteisoheptadecanoyl-CoA → CoA + 1,2-dianteisoheptadecanoyl-sn-glycerol 3-phosphate (14-methyl-hexadecanoyl, anteiso-C17) | cytosol | 2.3.1.51 | g.2258.peg.145 or g.2258.peg.659 | -
anteisoheptadecanoyl-phosphatidate cytidylyltransferase | CTP + H+ + 1,2-dianteisoheptadecanoyl-sn-glycerol 3-phosphate (14-methyl-hexadecanoyl, anteiso-C17) → CDP-1,2-dianteisoheptadecanoylglycerol (14-methyl-hexadecanoyl, anteiso-C17) + Diphosphate | cytosol | 2.7.7.41 | g.2258.peg.400 or g.2258.peg.361 | -
anteisoheptadecanoyl-CDPdiacylglycerolsn-glycerol-3-phosphate 3-phosphatidyltransferase | CDP-1,2-dianteisoheptadecanoylglycerol (14-methyl-hexadecanoyl, anteiso-C17) + Glycerol 3-phosphate → CMP + H+ + Phosphatidylglycerophosphate (14-methyl-hexadecanoyl, anteiso-C17) | cytosol | 2.7.8.5 | g.2258.peg.1599 or g.2258.peg.2126 | -
anteisoheptadecanoyl-Phosphatidylglycerophosphate phosphohydrolase | H2O + Phosphatidylglycerophosphate (14-methyl-hexadecanoyl, anteiso-C17) → Phosphatidylglycerol (14-methyl-hexadecanoyl, anteiso-C17) + phosphate | cytosol | 3.1.3.27 | g.2258.peg.129 | -
anteisoheptadecanoyl-CDPdiacylglycerol-serine O-phosphatidyltransferase | CDP-1,2-dianteisoheptadecanoylglycerol (14-methyl-hexadecanoyl, anteiso-C17) + L-serine → CMP + H+ + Phosphatidylserine (14-methyl-hexadecanoyl, anteiso-C17) | cytosol | 2.7.8.8 | g.2258.peg.1632 | -
anteisoheptadecanoyl-phosphatidylserine decarboxylase | H+ + Phosphatidylserine (14-methyl-hexadecanoyl, anteiso-C17) → CO2 + Phosphatidylethanolamine (14-methyl-hexadecanoyl, anteiso-C17) | cytosol | 4.1.1.65 | g.2258.peg.754 | -
isotetradecanoyl-glycerol-3-phosphate O-acyltransferase | Glycerol 3-phosphate + H+ + fa1coa,Iso-C14:0 CoA Isotetradecanoyl-CoA → 1-isotetradecanoyl-sn-glycerol 3-phosphate (12-methyl-tridecanoyl, iso-C14) + CoA | cytosol | 2.3.1.15 | g.2258.peg.2600 and g.2258.peg.2440 | -
isotetradecanoyl-1-acylglycerol-3-phosphate O-acyltransferase | 1-isotetradecanoyl-sn-glycerol 3-phosphate (12-methyl-tridecanoyl, iso-C14) + fa1coa,Iso-C14:0 CoA Isotetradecanoyl-CoA → CoA + H+ + 1,2-diisotetradecanoyl-sn-glycerol 3-phosphate (12-methyl-tridecanoyl, iso-C14) | cytosol | 2.3.1.51 | g.2258.peg.659 or g.2258.peg.145 | -
isotetradecanoyl-phosphatidate cytidylyltransferase | CTP + H+ + 1,2-diisotetradecanoyl-sn-glycerol 3-phosphate (12-methyl-tridecanoyl, iso-C14) → CDP-1,2-diisotetradecanoylglycerol (12-methyl-tridecanoyl, iso-C14) + Diphosphate | cytosol | 2.7.7.41 | g.2258.peg.361 or g.2258.peg.400 | -
isotetradecanoyl-CDPdiacylglycerolsn-glycerol-3-phosphate 3-phosphatidyltransferase | CDP-1,2-diisotetradecanoylglycerol (12-methyl-tridecanoyl, iso-C14) + Glycerol 3-phosphate → CMP + H+ + Phosphatidylglycerophosphate (12-methyltridecanoyl, iso-C14) | cytosol | 2.7.8.5 | g.2258.peg.1599 or g.2258.peg.2126 | -
isotetradecanoyl-Phosphatidylglycerophosphate phosphohydrolase | H2O + Phosphatidylglycerophosphate (12-methyltridecanoyl, iso-C14) → Phosphatidylglycerol (12-methyltridecanoyl, iso-C14) + phosphate | cytosol | 3.1.3.27 | g.2258.peg.129 | -
isotetradecanoyl-CDPdiacylglycerol-serine O-phosphatidyltransferase | CDP-1,2-diisotetradecanoylglycerol (12-methyl-tridecanoyl, iso-C14) + L-serine → CMP + H+ + Phosphatidylserine (12-methyl-tridecanoyl, iso-C14) | cytosol | 2.7.8.8 | g.2258.peg.1632 | -
isotetradecanoyl-phosphatidylserine decarboxylase | H+ + Phosphatidylserine (12-methyl-tridecanoyl, iso-C14) → CO2 + Phosphatidylethanolamine (12-methyl-tridecanoyl, iso-C14) | cytosol | 4.1.1.65 | g.2258.peg.754 | -
isopentadecanoyl-glycerol-3-phosphate O-acyltransferase | Glycerol 3-phosphate + H+ + fa3coa,Iso-C15:0 CoA Isopentadecanoyl-CoA → 1-isopentadecanoyl-sn-glycerol 3-phosphate (13-methyl-tetradecanoyl, iso-C15) + CoA | cytosol | 2.3.1.15 | g.2258.peg.2600 and g.2258.peg.2440 | -
isopentadecanoyl-1-acylglycerol-3-phosphate O-acyltransferase | 1-isopentadecanoyl-sn-glycerol 3-phosphate (13-methyl-tetradecanoyl, iso-C15) + fa3coa,Iso-C15:0 CoA Isopentadecanoyl-CoA → CoA + H+ + 1,2-diisopentadecanoyl-sn-glycerol 3-phosphate (13-methyl-tetradecanoyl, iso-C15) | cytosol | 2.3.1.51 | g.2258.peg.145 or g.2258.peg.659 | -
isopentadecanoyl-phosphatidate cytidylyltransferase | CTP + H+ + 1,2-diisopentadecanoyl-sn-glycerol 3-phosphate (13-methyl-tetradecanoyl, iso-C15) → CDP-1,2-diisopentadecanoylglycerol (13-methyl-tetradecanoyl, iso-C15) + Diphosphate | cytosol | 2.7.7.41 | g.2258.peg.361 or g.2258.peg.400 | -
isopentadecanoyl-CDPdiacylglycerolsn-glycerol-3-phosphate 3-phosphatidyltransferase | CDP-1,2-diisopentadecanoylglycerol (13-methyl-tetradecanoyl, iso-C15) + Glycerol 3-phosphate → CMP + H+ + Phosphatidylglycerophosphate (13-methyltetradecanoyl, iso-C15) | cytosol | 2.7.8.5 | g.2258.peg.1599 or g.2258.peg.2126 | -
isopentadecanoyl-Phosphatidylglycerophosphate phosphohydrolase | H2O + Phosphatidylglycerophosphate (13-methyltetradecanoyl, iso-C15) → Phosphatidylglycerol (13-methyltetradecanoyl, iso-C15) + phosphate | cytosol | 3.1.3.27 | g.2258.peg.129 | -
isopentadecanoyl-CDPdiacylglycerol-serine O-phosphatidyltransferase | CDP-1,2-diisopentadecanoylglycerol (13-methyl-tetradecanoyl, iso-C15) + L-serine → CMP + H+ + Phosphatidylserine (13-methyl-tetradecanoyl, iso-C15) | cytosol | 2.7.8.8 | g.2258.peg.1632 | -
isopentadecanoyl-phosphatidylserine decarboxylase | H+ + Phosphatidylserine (13-methyl-tetradecanoyl, iso-C15) → CO2 + Phosphatidylethanolamine (13-methyl-tetradecanoyl, iso-C15) | cytosol | 4.1.1.65 | g.2258.peg.754 | -
isohexadecanoyl-glycerol-3-phosphate O-acyltransferase | Glycerol 3-phosphate + H+ + fa6coa,Iso-C16:0 CoA Isohexadecanoyl-CoA → 1-isohexadecanoyl-sn-glycerol 3-phosphate (14-methyl-pentadecanoyl, iso-C16) + CoA | cytosol | 2.3.1.15 | g.2258.peg.2600 and g.2258.peg.2440 | -
isohexadecanoyl-1-acylglycerol-3-phosphate O-acyltransferase | 1-isohexadecanoyl-sn-glycerol 3-phosphate (14-methyl-pentadecanoyl, iso-C16) + fa6coa,Iso-C16:0 CoA Isohexadecanoyl-CoA → CoA + H+ + 1,2-diisohexadecanoyl-sn-glycerol 3-phosphate (14-methyl-pentadecanoyl, iso-C16) | cytosol | 2.3.1.51 | g.2258.peg.145 or g.2258.peg.659 | -
isohexadecanoyl-phosphatidate cytidylyltransferase | CTP + H+ + 1,2-diisohexadecanoyl-sn-glycerol 3-phosphate (14-methyl-pentadecanoyl, iso-C16) → CDP-1,2-diisohexadecanoylglycerol (14-methyl-pentadecanoyl, iso-C16) + Diphosphate | cytosol | 2.7.7.41 | g.2258.peg.361 or g.2258.peg.400 | -
isohexadecanoyl-CDPdiacylglycerolsn-glycerol-3-phosphate 3-phosphatidyltransferase | CDP-1,2-diisohexadecanoylglycerol (14-methyl-pentadecanoyl, iso-C16) + Glycerol 3-phosphate → CMP + H+ + Phosphatidylglycerophosphate (14-methylpentadecanoyl, iso-C16) | cytosol | 2.7.8.5 | g.2258.peg.2126 or g.2258.peg.1599 | -
isohexadecanoyl-Phosphatidylglycerophosphate phosphohydrolase | H2O + Phosphatidylglycerophosphate (14-methylpentadecanoyl, iso-C16) → Phosphatidylglycerol (14-methylpentadecanoyl, iso-C16) + phosphate | cytosol | 3.1.3.27 | g.2258.peg.129 | -
isohexadecanoyl-CDPdiacylglycerol-serine O-phosphatidyltransferase | CDP-1,2-diisohexadecanoylglycerol (14-methyl-pentadecanoyl, iso-C16) + L-serine → CMP + H+ + Phosphatidylserine (14-methyl-pentadecanoyl, iso-C16) | cytosol | 2.7.8.8 | g.2258.peg.1632 | -
isohexadecanoyl-phosphatidylserine decarboxylase | H+ + Phosphatidylserine (14-methyl-pentadecanoyl, iso-C16) → CO2 + Phosphatidylethanolamine (14-methyl-pentadecanoyl, iso-C16) | cytosol | 4.1.1.65 | g.2258.peg.754 | -
isoheptadecanoyl-glycerol-3-phosphate O-acyltransferase | Glycerol 3-phosphate + fa11coa, Iso-C17:0 CoA Isoheptadecanoyl-CoA → 1-isoheptadecanoyl-sn-glycerol 3-phosphate (15-methyl-hexadecanoyl, iso-C17) + CoA | cytosol | 2.3.1.15 | g.2258.peg.2600 and g.2258.peg.2440 | -
isoheptadecanoyl-1-acylglycerol-3-phosphate O-acyltransferase | 1-isoheptadecanoyl-sn-glycerol 3-phosphate (15-methyl-hexadecanoyl, iso-C17) + fa11coa, Iso-C17:0 CoA Isoheptadecanoyl-CoA → CoA + 1,2-diisoheptadecanoyl-sn-glycerol 3-phosphate (15-methyl-hexadecanoyl, iso-C17) | cytosol | 2.3.1.51 | g.2258.peg.659 or g.2258.peg.145 | -
isoheptadecanoyl-phosphatidate cytidylyltransferase | CTP + H+ + 1,2-diisoheptadecanoyl-sn-glycerol 3-phosphate (15-methyl-hexadecanoyl, iso-C17) → CDP-1,2-diisoheptadecanoylglycerol (15-methyl-hexadecanoyl, iso-C17) + Diphosphate | cytosol | 2.7.7.41 | g.2258.peg.361 or g.2258.peg.400 | -
isoheptadecanoyl-CDPdiacylglycerolsn-glycerol-3-phosphate 3-phosphatidyltransferase | CDP-1,2-diisoheptadecanoylglycerol (15-methyl-hexadecanoyl, iso-C17) + Glycerol 3-phosphate → CMP + H+ + Phosphatidylglycerophosphate (15-methyl-hexadecanoyl, iso-C17) | cytosol | 2.7.8.5 | g.2258.peg.1599 or g.2258.peg.2126 | -
isoheptadecanoyl-Phosphatidylglycerophosphate phosphohydrolase | H2O + Phosphatidylglycerophosphate (15-methyl-hexadecanoyl, iso-C17) → Phosphatidylglycerol (15-methyl-hexadecanoyl, iso-C17) + phosphate | cytosol | 3.1.3.27 | g.2258.peg.129 | -
isoheptadecanoyl-CDPdiacylglycerol-serine O-phosphatidyltransferase | CDP-1,2-diisoheptadecanoylglycerol (15-methyl-hexadecanoyl, iso-C17) + L-serine → CMP + H+ + Phosphatidylserine (15-methyl-hexadecanoyl, iso-C17) | cytosol | 2.7.8.8 | g.2258.peg.1632 | -
isoheptadecanoyl-phosphatidylserine decarboxylase | H+ + Phosphatidylserine (15-methyl-hexadecanoyl, iso-C17) → CO2 + Phosphatidylethanolamine (15-methyl-hexadecanoyl, iso-C17) | cytosol | 4.1.1.65 | g.2258.peg.754 | -
Glycerol-3-Phosphate Dehydrogenase (NAD) | Glycerol 3-phosphate + NAD+ ⇌ Dihydroxyacetone phosphate + H+ + NADH | cytosol | 1.1.1.94 | g.2258.peg.768 or g.2258.peg.768 | -
Alkaline Phosphatase | Dihydroxyacetone phosphate + H2O → glycerone + phosphate | cytosol | 3.1.3.1 | g.2258.peg.1676 | -
glycerol-3-phosphate dehydrogenase (NADP) | Glycerol 3-phosphate + NADP+ → Dihydroxyacetone phosphate + H+ + NADPH | cytosol | 1.1.1.94 | g.2258.peg.768 or g.2258.peg.768 | -
Phosphatidylserine syntase (n-C18:0) | CDP-1,2-dioctadecanoylglycerol + L-serine → CMP + H+ + phosphatidylserine (dioctadecanoyl, n-C18:0) | cytosol | 2.7.8.8 | g.2258.peg.1632 | -
Phosphatidylserine decarboxylase (n-C18:0) | H+ + phosphatidylserine (dioctadecanoyl, n-C18:0) → CO2 + phosphatidylethanolamine (dioctadecanoyl, n-C18:0) | cytosol | 4.1.1.65 | g.2258.peg.754 | -
diacylglycerol kinase (n-C12:0) | 1,2-Diacyl-sn-glycerol (didodecanoyl, n-C12:0) + ATP → ADP + H+ + 1,2-didodecanoyl-sn-glycerol 3-phosphate | cytosol | 2.7.1.107 | g.2258.peg.1908 | -
diacylglycerol kinase (n-C14:0) | 1,2-Diacyl-sn-glycerol (ditetradecanoyl, n-C14:0) + ATP → ADP + H+ + 1,2-ditetradecanoyl-sn-glycerol 3-phosphate | cytosol | 2.7.1.107 | g.2258.peg.1908 | -
diacylglycerol kinase (n-C14:1) | 1,2-Diacyl-sn-glycerol (ditetradec-7-enoyl, n-C14:1) + ATP → ADP + H+ + 1,2-ditetradec-7-enoyl-sn-glycerol 3-phosphate | cytosol | 2.7.1.107 | g.2258.peg.1908 | -
diacylglycerol kinase (n-C16:0) | 1,2-Diacyl-sn-glycerol (dihexadecanoyl, n-C16:0) + ATP → ADP + H+ + 1,2-dihexadecanoyl-sn-glycerol 3-phosphate | cytosol | 2.7.1.107 | g.2258.peg.1908 | -
diacylglycerol kinase (n-C16:1) | 1,2-Diacyl-sn-glycerol (dihexadec-9-enoyl, n-C16:1) + ATP → ADP + H+ + 1,2-dihexadec-9-enoyl-sn-glycerol 3-phosphate | cytosol | 2.7.1.107 | g.2258.peg.1908 | -
diacylglycerol kinase (n-C18:0) | 1,2-Diacyl-sn-glycerol (dioctadecanoyl, n-C18:0) + ATP → ADP + H+ + 1,2-dioctadecanoyl-sn-glycerol 3-phosphate | cytosol | 2.7.1.107 | g.2258.peg.1908 | -
diacylglycerol kinase (n-C18:1) | 1,2-Diacyl-sn-glycerol (dioctadec-11-enoyl, n-C18:1) + ATP → ADP + H+ + 1,2-dioctadec-11-enoyl-sn-glycerol 3-phosphate | cytosol | 2.7.1.107 | g.2258.peg.1908 | -
anteisoheptadecanoyl-Diacylglycerol kinase | 1,2-Dianteisoheptadecanoyl-sn-glycerol + ATP → ADP + H+ + 1,2-dianteisoheptadecanoyl-sn-glycerol 3-phosphate (14-methyl-hexadecanoyl, anteiso-C17) | cytosol | 2.7.1.107 | g.2258.peg.1908 | -
anteisopentadecanoyl-Diacylglycerol kinase | 1,2-Dianteisopentadecanoyl-sn-glycerol + ATP → ADP + H+ + 1,2-dianteisopentadecanoyl-sn-glycerol 3-phosphate (12-methyl-tetradecanoyl, anteiso-C15) | cytosol | 2.7.1.107 | g.2258.peg.1908 | -
isoheptadecanoyl-Diacylglycerol kinase | 1,2-Diisoheptadecanoyl-sn-glycerol + ATP → ADP + H+ + 1,2-diisoheptadecanoyl-sn-glycerol 3-phosphate (15-methyl-hexadecanoyl, iso-C17) | cytosol | 2.7.1.107 | g.2258.peg.1908 | -
isohexadecanoyl-Diacylglycerol kinase | 1,2-Diisohexadecanoyl-sn-glycerol + ATP → ADP + H+ + 1,2-diisohexadecanoyl-sn-glycerol 3-phosphate (14-methyl-pentadecanoyl, iso-C16) | cytosol | 2.7.1.107 | g.2258.peg.1908 | -
isopentadecanoyl-Diacylglycerol kinase | 1,2-Diisopentadecanoyl-sn-glycerol + ATP → ADP + H+ + 1,2-diisopentadecanoyl-sn-glycerol 3-phosphate (13-methyl-tetradecanoyl, iso-C15) | cytosol | 2.7.1.107 | g.2258.peg.1908 | -
isotetradecanoyl-Diacylglycerol kinase | 1,2-Diisotetradecanoyl-sn-glycerol + ATP → ADP + H+ + 1,2-diisotetradecanoyl-sn-glycerol 3-phosphate (12-methyl-tridecanoyl, iso-C14) | cytosol | 2.7.1.107 | g.2258.peg.1908 | -
Phosphoethanolamine Cytidyltransferase | CTP + O-phosphonatoethanaminium(1-) + H+ → CDP-ethanolamine(1-) + Diphosphate | cytosol | 2.7.7.14 | g.2258.peg.2738 or g.2258.peg.2856 | -

Subsystem: Glycerophospholipid metabolism